Organism: Salvia miltiorrhiza Bunge
Source: RedsageCyc enzyme list, placed on PMN pathways by enzyme name (computationally predicted pathway/genome database)

Steps:
1. prenyl diphosphate <=> 3-methylbut-3-en-1-yl diphosphate (EC 5.3.3.2)
   enzyme: isopentenyl-diphosphate Delta-isomerase, encoded by SMIL_00014392, SMIL_00003369, SMIL_00003370, SMIL_00029094, SMIL_00003204, SMIL_00001960
2. prenyl diphosphate + 3-methylbut-3-en-1-yl diphosphate => geranyl diphosphate + diphosphate (EC 2.5.1.1)
   enzyme: geranyl diphosphate synthase, encoded by SMIL_00019981, SMIL_00029117, SMIL_00010132, SMIL_00026169, SMIL_00019886
3. geranyl diphosphate + 3-methylbut-3-en-1-yl diphosphate => (2E,6E)-farnesyl diphosphate + diphosphate (EC 2.5.1.10)
   enzyme: farnesyl diphosphate synthase, encoded by SMIL_00018556, SMIL_00006065
   follows step 1

Genes (13): SMIL_00014392, SMIL_00003369, SMIL_00003370, SMIL_00029094, SMIL_00003204, SMIL_00001960, SMIL_00019981, SMIL_00029117, SMIL_00010132, SMIL_00026169, SMIL_00019886, SMIL_00018556, SMIL_00006065

This is the pathway trans, trans-farnesyl diphosphate biosynthesis

Identifier: PWY-5123
Synonyms: FPP biosynthesis
Pathway class: All-Trans-Farnesyl-PP-Biosynthesis
Part of: superpathway of geranylgeranyldiphosphate biosynthesis I (via mevalonate); superpathway of geranylgeranyl diphosphate biosynthesis II (via MEP)
Linked pathways: prenyl diphosphate -> methylerythritol phosphate pathway I
Evidence in the reference record: experimental

Summary (from the reference record of this pathway):
General Information: Farnesyl pyrophosphate (FPP) is a crucial compound involved in the biosynthesis of a variety of terpenoids including sesquiterpenoids and sterols. Moreover, FPP is also used in posttranslational modifications of proteins (farnesylation) which is believed to act as a membrane attachment device. The biosynthesis of FPP is largely thought to occur in the cytosol where sesquiterpenoids and sterols are produced. This cytosolic FPP is synthesized from the condensation of DMAPP (dimethylallyl pyrophosphate) and two molecules of IPP (isopentenyl pyrophosphate) originating from the mevalonate pathway I [PMID 16179482, 11289612]. However, FPP is also found in other plant organelles (plastids and mitochondria [PMID 14630967, 16179482]) where IPP and DMAPP may also originate from the methylerythritol phosphate pathway I instead of the mevalonate pathway. The synthesis of FPP is the result of two head-to-tail condensation reactions: first GPP (geranyl pyrophosphate) is formed from the condensation of DMAPP and IPP; another IPP molecule is then added to form FPP.
